Organism: Sequoiadendron giganteum
Source: MapMan bin assignment (PLAZA 5.0)

2-keto acid transporter (3):
SEGI_02510, SEGI_19861, SEGI_13894

MapMan bin: Solute transport > carrier-mediated transport > BART superfamily > BASS family
Identifier: 24.2.5.1
Parent bin: Solute transport > carrier-mediated transport > BART superfamily
Child terms with annotated genes: Solute transport > carrier-mediated transport > BART superfamily > BASS family > 2-keto acid transporter (BAT) (3)
